A KEGG organism pathway
Organism: Edwardsiella sp. LADL05-105 (Prokaryotes > Bacteria > Enterobacteria > Edwardsiella)
Genes are placed on KEGG's reference pathway by orthology. The organism may not use every step.

[Reaction sequence 1]
1. Pyruvate => (S)-2-Acetolactate. (S)-2-Acetolactate + CO2 <=> 2 Pyruvate (R00226, EC 2.2.1.6). Catalysed by acetolactate synthase I/II/III large subunit: ilvG (AAZ33_00310), ilvI (AAZ33_02960); acetolactate synthase I/III small subunit: ilvN (AAZ33_02965); acetolactate synthase II small subunit: ilvM (AAZ33_00315).
2. (S)-2-Acetolactate <=> 3-Hydroxy-3-methyl-2-oxobutanoic acid (R05071, EC 1.1.1.86). Catalysed by ketol-acid reductoisomerase: ilvC (AAZ33_00340).
3. 3-Hydroxy-3-methyl-2-oxobutanoic acid <=> (R)-2,3-Dihydroxy-3-methylbutanoate. (R)-2,3-Dihydroxy-3-methylbutanoate + NADP+ <=> 3-Hydroxy-3-methyl-2-oxobutanoic acid + NADPH + H+ (R04440, EC 1.1.1.86). Catalysed by ketol-acid reductoisomerase: ilvC.
* Alternative to steps 2-3: (S)-2-Acetolactate => (R)-2,3-Dihydroxy-3-methylbutanoate. (R)-2,3-Dihydroxy-3-methylbutanoate + NADP+ <=> (S)-2-Acetolactate + NADPH + H+ (R04439, EC 1.1.1.86). Catalysed by ketol-acid reductoisomerase: ilvC.
4. (R)-2,3-Dihydroxy-3-methylbutanoate => 3-Methyl-2-oxobutanoic acid. (R)-2,3-Dihydroxy-3-methylbutanoate <=> 3-Methyl-2-oxobutanoic acid + H2O (R04441, EC 4.2.1.9). Catalysed by dihydroxy-acid dehydratase: ilvD (AAZ33_00325).
5. 3-Methyl-2-oxobutanoic acid => L-Valine. L-Valine + 2-Oxoglutarate <=> 3-Methyl-2-oxobutanoic acid + L-Glutamate (R01214, EC 2.6.1.42). Catalysed by branched-chain amino acid aminotransferase: AAZ33_00320.
6. New starting compound: 2-Oxobutanoate => (S)-2-Aceto-2-hydroxybutanoate. Pyruvate + 2-Oxobutanoate <=> (S)-2-Aceto-2-hydroxybutanoate + CO2 (R08648, EC 2.2.1.6). Catalysed by acetolactate synthase I/II/III large subunit: ilvG, ilvI; acetolactate synthase I/III small subunit: ilvN; acetolactate synthase II small subunit: ilvM.
7. (S)-2-Aceto-2-hydroxybutanoate <=> (R)-3-Hydroxy-3-methyl-2-oxopentanoate (R05069, EC 1.1.1.86). Catalysed by ketol-acid reductoisomerase: ilvC.
8. (R)-3-Hydroxy-3-methyl-2-oxopentanoate <=> (R)-2,3-Dihydroxy-3-methylpentanoate. (R)-2,3-Dihydroxy-3-methylpentanoate + NADP+ <=> (R)-3-Hydroxy-3-methyl-2-oxopentanoate + NADPH + H+ (R05068, EC 1.1.1.86). Catalysed by ketol-acid reductoisomerase: ilvC.
9. (R)-2,3-Dihydroxy-3-methylpentanoate => (S)-3-Methyl-2-oxopentanoic acid. (R)-2,3-Dihydroxy-3-methylpentanoate <=> (S)-3-Methyl-2-oxopentanoic acid + H2O (R05070, EC 4.2.1.9). Catalysed by dihydroxy-acid dehydratase: ilvD.
10. (S)-3-Methyl-2-oxopentanoic acid => L-Isoleucine. L-Isoleucine + 2-Oxoglutarate <=> (S)-3-Methyl-2-oxopentanoic acid + L-Glutamate (R02199, EC 2.6.1.42). Catalysed by branched-chain amino acid aminotransferase: AAZ33_00320.

[Reaction sequence 2]
1. 3-Methyl-2-oxobutanoic acid + Acetyl-CoA => alpha-Isopropylmalate. alpha-Isopropylmalate + CoA <=> Acetyl-CoA + 3-Methyl-2-oxobutanoic acid + H2O (R01213, EC 2.3.3.13). Catalysed by 2-isopropylmalate synthase: leuA (AAZ33_02945).
2. alpha-Isopropylmalate <=> (2R,3S)-3-Isopropylmalate. alpha-Isopropylmalate <=> 2-Isopropylmaleate + H2O (R03968, EC 4.2.1.33). Catalysed by 3-isopropylmalate/(R)-2-methylmalate dehydratase large subunit: leuC (AAZ33_02935), AAZ33_10085; 3-isopropylmalate/(R)-2-methylmalate dehydratase small subunit: leuD (AAZ33_02930), AAZ33_10090. Then: (2R,3S)-3-Isopropylmalate <=> 2-Isopropylmaleate + H2O (R04001, EC 4.2.1.33). Catalysed by 3-isopropylmalate/(R)-2-methylmalate dehydratase large subunit: leuC, AAZ33_10085; 3-isopropylmalate/(R)-2-methylmalate dehydratase small subunit: leuD, AAZ33_10090.
3. (2R,3S)-3-Isopropylmalate => 4-Methyl-2-oxopentanoate. (2R,3S)-3-Isopropylmalate + NAD+ <=> (2S)-2-Isopropyl-3-oxosuccinate + NADH + H+ (R04426, EC 1.1.1.85). Catalysed by 3-isopropylmalate dehydrogenase: leuB (AAZ33_02940). Then: 4-Methyl-2-oxopentanoate + CO2 <=> (2S)-2-Isopropyl-3-oxosuccinate (R01652). Non-enzymatic.

[Reaction sequence 3 (genes listed for only part of it)]
1. Pyruvate => (R)-2-Methylmalate. Reaction R07399. No gene is listed for this step.
2. (R)-2-Methylmalate => 2-Methylmaleate. (R)-2-Methylmalate <=> 2-Methylmaleate + H2O (R03896, EC 4.2.1.35). Catalysed by 3-isopropylmalate/(R)-2-methylmalate dehydratase large subunit: leuC, AAZ33_10085; 3-isopropylmalate/(R)-2-methylmalate dehydratase small subunit: leuD, AAZ33_10090.
3. 2-Methylmaleate => D-erythro-3-Methylmalate. 2-Methylmaleate + H2O <=> D-erythro-3-Methylmalate (R03898, EC 4.2.1.35). Catalysed by 3-isopropylmalate/(R)-2-methylmalate dehydratase large subunit: leuC, AAZ33_10085; 3-isopropylmalate/(R)-2-methylmalate dehydratase small subunit: leuD, AAZ33_10090.
4. D-erythro-3-Methylmalate => 2-Oxobutanoate. 2-Oxobutanoate + CO2 + NADH + H+ <=> D-erythro-3-Methylmalate + NAD+ (R00994, EC 1.1.1.85). Catalysed by 3-isopropylmalate dehydrogenase: leuB.

[Further reactions]
* L-Threonine => 2-Oxobutanoate. L-Threonine <=> 2-Oxobutanoate + Ammonia (R00996, EC 4.3.1.19). Catalysed by threonine dehydratase: ilvA (AAZ33_00330), tdcB (AAZ33_04740).
* 3-Methyl-2-oxobutanoic acid <=> L-Valine. L-Valine + Pyruvate <=> 3-Methyl-2-oxobutanoic acid + L-Alanine (R01215, EC 2.6.1.66). Catalysed by valine--pyruvate aminotransferase: AAZ33_00050; alanine-synthesizing transaminase: AAZ33_12465.
* L-Leucine <=> 4-Methyl-2-oxopentanoate. L-Leucine + 2-Oxoglutarate <=> 4-Methyl-2-oxopentanoate + L-Glutamate (R01090, EC 2.6.1.42). Catalysed by branched-chain amino acid aminotransferase: AAZ33_00320.

The pathway described above: Valine, leucine and isoleucine biosynthesis - Edwardsiella sp. LADL05-105
KEGG pathway edl00290
Class: Metabolism > Amino acid metabolism

[Modules complete in this genome]
* Valine/isoleucine biosynthesis, pyruvate => valine / 2-oxobutanoate => isoleucine (M00019)
* Isoleucine biosynthesis, threonine => 2-oxobutanoate => isoleucine (M00570)
* Leucine biosynthesis, 2-oxoisovalerate => 2-oxoisocaproate (M00432)
